Pathway: Folate transport and metabolism - Microbacterium testaceum
KEGG pathway mts04981
Organism: Microbacterium testaceum (Prokaryotes > Bacteria > Actinomycetota > Microbacterium)
Genes are placed on KEGG's reference pathway by orthology. The organism may not use every step.
Class: Organismal Systems > Digestive system

Genes
- MTES_2804: 5-formyltetrahydrofolate cyclo-ligase [K01934; EC 6.3.3.2]
- MTES_0316: dihydrofolate reductase [K00287; EC 1.5.1.3]
- glyA (MTES_0683): glycine/serine hydroxymethyltransferase [K00600; EC 2.1.2.1]
- thyA (MTES_0317): thymidylate synthase [K00560; EC 2.1.1.45]
- MTES_2233: homocysteine/selenocysteine methylase [K00547; EC 2.1.1.10]
